L-proline degradation into L-glutamate in Psychrobacillus insolitus

Class: Amino-acid degradation. Proteins placed by automatic annotation (unreviewed entries).

Sub-pathway: L-glutamate from L-proline
Step 1 of 2: proline dehydrogenase (EC 1.5.5.2). Genes: C7437_1011421 (A0A2W7MME3)
  L-proline + a quinone = (S)-1-pyrroline-5-carboxylate + a quinol + H(+) [RHEA:23784]
